Nucleotide salvage pathway in Bacteroides stercoris ERR2230103
Subsystem of AGORA2 Bacteroides stercoris ERR2230103, a genome-scale metabolic model of Bacteroides stercoris ERR2230103, version 2.01. It holds 4 reactions and 3 genes.

reaction | equation | compartment | EC | gene rule | PMID
Adenine Phosphoribosyltransferase | Adenine + 5-Phospho-alpha-D-ribose 1-diphosphate → AMP + Diphosphate | cytosol | 2.4.2.7, 2.4.2.8 | ERR2230103.contigs.RAST.CDS.725 | -
Guanine Phosphoribosyltransferase | Guanine + 5-Phospho-alpha-D-ribose 1-diphosphate → GMP + Diphosphate | cytosol | 2.4.2.22, 2.4.2.7, 2.4.2.8 | ERR2230103.contigs.RAST.CDS.3342 | -
Hypoxanthine Phosphoribosyltransferase (Hypoxanthine) | Hypoxanthine + 5-Phospho-alpha-D-ribose 1-diphosphate → IMP + Diphosphate | cytosol | 2.4.2.8 | ERR2230103.contigs.RAST.CDS.3342 | -
uracil phosphoribosyltransferase | 5-Phospho-alpha-D-ribose 1-diphosphate + uracil → Diphosphate + UMP | cytosol | 2.4.2.9 | unknown gene and ERR2230103.contigs.RAST.CDS.2061 | -

Genes: ERR2230103.contigs.RAST.CDS.725, ERR2230103.contigs.RAST.CDS.3342, ERR2230103.contigs.RAST.CDS.2061